Organism: Fischerella muscicola CCMEE 5323. Proteins placed by automatic annotation (unreviewed entries).

Sub-pathway: glycine from L-serine
Step 1 of 1: glycine hydroxymethyltransferase (EC 2.1.2.1). Genes: glyA (CEN44_08980, A0A2N6K543)
  (6R)-5,10-methylene-5,6,7,8-tetrahydrofolate + glycine + H2O = (6S)-5,6,7,8-tetrahydrofolate + L-serine [RHEA:15481]

Pathway: glycine biosynthesis (amino-acid biosynthesis) in Fischerella muscicola CCMEE 5323.
